beta-Alanine metabolism - Skermanella mucosa
KEGG pathway smuc00410
Organism: Skermanella mucosa (Prokaryotes > Bacteria > Alphaproteobacteria > Skermanella)
Genes are placed on KEGG's reference pathway by orthology. The organism may not use every step.
Class: Metabolism > Metabolism of other amino acids

[Pyrimidine degradation, uracil => beta-alanine, thymine => 3-aminoisobutanoate (module M00046, complete in this genome)]
Step 1: Uracil <=> 5,6-Dihydrouracil. 5,6-Dihydrouracil + NAD+ <=> Uracil + NADH + H+ (R00977, EC 1.3.1.1). Catalysed by dihydropyrimidine dehydrogenase (NAD+) subunit PreT: JL100_008430; dihydropyrimidine dehydrogenase (NAD+) subunit PreA: preA (JL100_008435).
Step 2: 5,6-Dihydrouracil <=> 3-Ureidopropionate. 5,6-Dihydrouracil + H2O <=> 3-Ureidopropionate (R02269, EC 3.5.2.2). Catalysed by dihydropyrimidinase: hydA (JL100_003655), hydA (JL100_014835).
Step 3: 3-Ureidopropionate <=> beta-Alanine. 3-Ureidopropionate + H2O <=> beta-Alanine + CO2 + Ammonia (R00905, EC 3.5.1.6). Catalysed by beta-ureidopropionase / N-carbamoyl-L-amino-acid hydrolase: JL100_003610, JL100_013815.
Step 4: New starting compound: Thymine => (R)-5,6-Dihydrothymine. (R)-5,6-Dihydrothymine + NAD+ <=> Thymine + NADH + H+ (R11026, EC 1.3.1.1). Catalysed by dihydropyrimidine dehydrogenase (NAD+) subunit PreT: JL100_008430; dihydropyrimidine dehydrogenase (NAD+) subunit PreA: preA.
Step 5: (R)-5,6-Dihydrothymine => (R)-3-Ureidoisobutyrate. (R)-5,6-Dihydrothymine + H2O <=> (R)-3-Ureidoisobutyrate (R03055, EC 3.5.2.2). Catalysed by dihydropyrimidinase: hydA.
Step 6: (R)-3-Ureidoisobutyrate => (R)-3-Amino-2-methylpropanoate. (R)-3-Ureidoisobutyrate + H2O <=> (R)-3-Amino-2-methylpropanoate + CO2 + Ammonia (R04666, EC 3.5.1.6). Catalysed by beta-ureidopropionase / N-carbamoyl-L-amino-acid hydrolase: JL100_003610, JL100_013815.

[Further reactions]
  Propanoyl-CoA <=> Propenoyl-CoA. Electron-transferring flavoprotein + Propanoyl-CoA <=> Reduced electron-transferring flavoprotein + Propenoyl-CoA (R04432, EC 1.3.8.1). Catalysed by butyryl-CoA dehydrogenase: JL100_001220.
  Propenoyl-CoA <=> 3-Hydroxypropionyl-CoA. 3-Hydroxypropionyl-CoA <=> Propenoyl-CoA + H2O (R03045, EC 4.2.1.17). Catalysed by enoyl-CoA hydratase: JL100_029870.
  3-Oxopropanoate => Acetyl-CoA. 3-Oxopropanoate + CoA + NAD+ <=> Acetyl-CoA + CO2 + NADH + H+ (R00705, EC 1.2.1.18, 1.2.1.27). Catalysed by malonate-semialdehyde dehydrogenase (acetylating) / methylmalonate-semialdehyde dehydrogenase: JL100_023995.
  3-Oxopropanoate => Acetyl-CoA. 3-Oxopropanoate + CoA + NADP+ <=> Acetyl-CoA + CO2 + NADPH + H+ (R00706, EC 1.2.1.18). Catalysed by malonate-semialdehyde dehydrogenase (acetylating) / methylmalonate-semialdehyde dehydrogenase: JL100_023995.
  3-Oxopropanoate <=> beta-Alanine. L-Alanine + 3-Oxopropanoate <=> Pyruvate + beta-Alanine (R00907, EC 2.6.1.18). Catalysed by beta-alanine--pyruvate transaminase: JL100_020995.
  beta-Alanine => Pantothenate. ATP + (R)-Pantoate + beta-Alanine <=> AMP + Diphosphate + Pantothenate (R02473, EC 6.3.2.1). Catalysed by pantoate--beta-alanine ligase: panC (JL100_003740).
  Malonyl-CoA => Acetyl-CoA. Malonyl-CoA <=> Acetyl-CoA + CO2 (R00233, EC 4.1.1.9). Catalysed by malonyl-CoA decarboxylase: JL100_014040, JL100_014710.
  3-Aminopropanal => beta-Alanine. 3-Aminopropanal + NAD+ + H2O <=> beta-Alanine + NADH + H+ (R00904, EC 1.2.1.3). Catalysed by aldehyde dehydrogenase (NAD+): JL100_008525, JL100_031860.
  4-Aminobutyraldehyde => 4-Aminobutanoate. 4-Aminobutyraldehyde + NAD+ + H2O <=> 4-Aminobutanoate + NADH + H+ (R02549, EC 1.2.1.3). Catalysed by aldehyde dehydrogenase (NAD+): JL100_008525, JL100_031860.

[Modules complete in this genome]
  Pyrimidine degradation, uracil => beta-alanine, thymine => 3-aminoisobutanoate (M00046)
